Vesicle trafficking > post-Golgi trafficking > clathrin coated vesicle (CCV) machinery > AP-4 vacuole cargo adaptor complex > large subunit epsilon (AP4E)
Eucalyptus grandis, MapMan bin assignment (PLAZA 5.0)

Identifier: 22.3.1.5.1
Parent bin: Vesicle trafficking > post-Golgi trafficking > clathrin coated vesicle (CCV) machinery > AP-4 vacuole cargo adaptor complex

Genes assigned to this bin (1):
- LOC104444186 (AP-4 complex subunit epsilon)
